Clusters of the STRING functional association network
Organism: Hyaloperonospora arabidopsidis Emoy2

Gene silencing by RNA, and KSRP (KHSRP) binds and destabilizes mRNA: M4B4M5_HYAAE, M4B5T6_HYAAE, M4B7J1_HYAAE, M4BFB7_HYAAE, M4BHE7_HYAAE, M4BHE8_HYAAE, M4BHE9_HYAAE, M4BKA0_HYAAE, M4BP77_HYAAE, M4BSN4_HYAAE, M4BSN5_HYAAE, M4BSN6_HYAAE, M4BYQ6_HYAAE
Primary miRNA processing, and Piwi domain: M4B4M5_HYAAE, M4B5T6_HYAAE, M4B7J1_HYAAE, M4BHE7_HYAAE, M4BHE8_HYAAE, M4BHE9_HYAAE, M4BSN5_HYAAE
ABC-type transporter activity, and Ion channel: M4B260_HYAAE, M4B2H5_HYAAE, M4B2W1_HYAAE, M4B308_HYAAE, M4B358_HYAAE, M4B546_HYAAE, M4B7L8_HYAAE, M4B7Q3_HYAAE, M4B855_HYAAE, M4B8R5_HYAAE, M4BCS3_HYAAE, M4BD80_HYAAE, M4BE87_HYAAE, M4BEF3_HYAAE, M4BF40_HYAAE, M4BG53_HYAAE, M4BG62_HYAAE, M4BGT2_HYAAE, M4BJF0_HYAAE, M4BJF8_HYAAE, M4BJV2_HYAAE, M4BJV5_HYAAE, M4BJZ7_HYAAE, M4BK15_HYAAE, M4BNE5_HYAAE, M4BNE6_HYAAE, M4BNV4_HYAAE, M4BPN9_HYAAE, M4BQM0_HYAAE, M4BS86_HYAAE, M4BS88_HYAAE, M4BS98_HYAAE, M4BS99_HYAAE, M4BSE2_HYAAE, M4BT64_HYAAE, M4BT65_HYAAE, M4BTV1_HYAAE, M4BTW3_HYAAE, M4BTW4_HYAAE, M4BWK5_HYAAE, M4BWY0_HYAAE, M4BYF7_HYAAE, M4C049_HYAAE, M4C0L0_HYAAE, M4C1P5_HYAAE, M4C1P6_HYAAE, M4C346_HYAAE, M4C3J7_HYAAE, M4C4G7_HYAAE, M4C5K5_HYAAE, M4C5P0_HYAAE, M4C6X2_HYAAE
ABC-type transporter activity, and Ion channel: M4B260_HYAAE, M4B2H5_HYAAE, M4B2W1_HYAAE, M4B308_HYAAE, M4B358_HYAAE, M4B546_HYAAE, M4B7Q3_HYAAE, M4B855_HYAAE, M4B8R5_HYAAE, M4BCS3_HYAAE, M4BD80_HYAAE, M4BE87_HYAAE, M4BEF3_HYAAE, M4BF40_HYAAE, M4BG53_HYAAE, M4BG62_HYAAE, M4BGT2_HYAAE, M4BJF0_HYAAE, M4BJF8_HYAAE, M4BJZ7_HYAAE, M4BK15_HYAAE, M4BNE5_HYAAE, M4BNE6_HYAAE, M4BNV4_HYAAE, M4BPN9_HYAAE, M4BQM0_HYAAE, M4BS86_HYAAE, M4BS88_HYAAE, M4BS98_HYAAE, M4BS99_HYAAE, M4BSE2_HYAAE, M4BT64_HYAAE, M4BT65_HYAAE, M4BTW3_HYAAE, M4BTW4_HYAAE, M4BWK5_HYAAE, M4BWY0_HYAAE, M4C049_HYAAE, M4C0L0_HYAAE, M4C1P5_HYAAE, M4C1P6_HYAAE, M4C346_HYAAE, M4C3J7_HYAAE, M4C4G7_HYAAE, M4C5K5_HYAAE, M4C5P0_HYAAE, M4C6X2_HYAAE
ABC-type transporter activity, and Ion channel: M4B260_HYAAE, M4B2H5_HYAAE, M4B2W1_HYAAE, M4B308_HYAAE, M4B358_HYAAE, M4B546_HYAAE, M4B7Q3_HYAAE, M4B855_HYAAE, M4B8R5_HYAAE, M4BD80_HYAAE, M4BE87_HYAAE, M4BEF3_HYAAE, M4BF40_HYAAE, M4BJF0_HYAAE, M4BJF8_HYAAE, M4BJZ7_HYAAE, M4BK15_HYAAE, M4BNE5_HYAAE, M4BNE6_HYAAE, M4BNV4_HYAAE, M4BQM0_HYAAE, M4BS86_HYAAE, M4BS88_HYAAE, M4BS98_HYAAE, M4BS99_HYAAE, M4BSE2_HYAAE, M4BT64_HYAAE, M4BT65_HYAAE, M4BTW3_HYAAE, M4BTW4_HYAAE, M4BWK5_HYAAE, M4BWY0_HYAAE, M4C049_HYAAE, M4C0L0_HYAAE, M4C1P5_HYAAE, M4C1P6_HYAAE, M4C346_HYAAE, M4C3J7_HYAAE, M4C4G7_HYAAE, M4C5K5_HYAAE, M4C5P0_HYAAE, M4C6X2_HYAAE
ABC-type transporter activity, and Ion channel: M4B260_HYAAE, M4B2H5_HYAAE, M4B308_HYAAE, M4B358_HYAAE, M4B546_HYAAE, M4B7Q3_HYAAE, M4B8R5_HYAAE, M4BD80_HYAAE, M4BE87_HYAAE, M4BEF3_HYAAE, M4BF40_HYAAE, M4BJF0_HYAAE, M4BJF8_HYAAE, M4BJZ7_HYAAE, M4BK15_HYAAE, M4BNE5_HYAAE, M4BNE6_HYAAE, M4BNV4_HYAAE, M4BS86_HYAAE, M4BS88_HYAAE, M4BS98_HYAAE, M4BS99_HYAAE, M4BSE2_HYAAE, M4BT64_HYAAE, M4BT65_HYAAE, M4BTW3_HYAAE, M4BTW4_HYAAE, M4BWK5_HYAAE, M4BWY0_HYAAE, M4C049_HYAAE, M4C0L0_HYAAE, M4C1P5_HYAAE, M4C1P6_HYAAE, M4C346_HYAAE, M4C3J7_HYAAE, M4C5K5_HYAAE, M4C5P0_HYAAE
Mixed, incl. ABC transporter type 1, transmembrane domain superfamily, and ABC transporters in lipid homeostasis: M4B260_HYAAE, M4B308_HYAAE, M4B546_HYAAE, M4B7Q3_HYAAE, M4BD80_HYAAE, M4BE87_HYAAE, M4BEF3_HYAAE, M4BF40_HYAAE, M4BJF0_HYAAE, M4BJF8_HYAAE, M4BJZ7_HYAAE, M4BK15_HYAAE, M4BNE5_HYAAE, M4BNE6_HYAAE, M4BNV4_HYAAE, M4BS86_HYAAE, M4BS98_HYAAE, M4BS99_HYAAE, M4BSE2_HYAAE, M4BT64_HYAAE, M4BT65_HYAAE, M4BTW3_HYAAE, M4BTW4_HYAAE, M4BWK5_HYAAE, M4BWY0_HYAAE, M4C049_HYAAE, M4C0L0_HYAAE, M4C1P5_HYAAE, M4C1P6_HYAAE, M4C346_HYAAE, M4C5K5_HYAAE, M4C5P0_HYAAE
ABC transporter type 1, transmembrane domain superfamily, and Ion channel: M4B260_HYAAE, M4B308_HYAAE, M4B546_HYAAE, M4B7Q3_HYAAE, M4BD80_HYAAE, M4BE87_HYAAE, M4BEF3_HYAAE, M4BF40_HYAAE, M4BJF0_HYAAE, M4BJF8_HYAAE, M4BJZ7_HYAAE, M4BNE6_HYAAE, M4BNV4_HYAAE, M4BS86_HYAAE, M4BS99_HYAAE, M4BSE2_HYAAE, M4BT65_HYAAE, M4BWK5_HYAAE, M4BWY0_HYAAE, M4C049_HYAAE, M4C0L0_HYAAE, M4C1P5_HYAAE, M4C1P6_HYAAE, M4C346_HYAAE, M4C5K5_HYAAE, M4C5P0_HYAAE
ABC transporter type 1, transmembrane domain superfamily, and Ion channel: M4B308_HYAAE, M4B546_HYAAE, M4B7Q3_HYAAE, M4BD80_HYAAE, M4BEF3_HYAAE, M4BF40_HYAAE, M4BJF0_HYAAE, M4BJF8_HYAAE, M4BJZ7_HYAAE, M4BNE6_HYAAE, M4BNV4_HYAAE, M4BSE2_HYAAE, M4BT65_HYAAE, M4BWK5_HYAAE, M4BWY0_HYAAE, M4C049_HYAAE, M4C0L0_HYAAE, M4C1P5_HYAAE, M4C1P6_HYAAE, M4C5K5_HYAAE
ABC transporter type 1, transmembrane domain superfamily, and Ion channel: M4B546_HYAAE, M4B7Q3_HYAAE, M4BEF3_HYAAE, M4BF40_HYAAE, M4BJF8_HYAAE, M4BNE6_HYAAE, M4BNV4_HYAAE, M4BSE2_HYAAE, M4BT65_HYAAE, M4BWY0_HYAAE, M4C049_HYAAE, M4C1P5_HYAAE, M4C1P6_HYAAE, M4C5K5_HYAAE
Potassium channel, inwardly rectifying, transmembrane domain, and ABC transporter type 1, transmembrane domain superfamily: M4BEF3_HYAAE, M4BJF8_HYAAE, M4BSE2_HYAAE, M4BT65_HYAAE, M4BWY0_HYAAE, M4C1P5_HYAAE, M4C1P6_HYAAE
Mixed, incl. Sulfate permease family, and IQ domain-containing protein IQM: M4B181_HYAAE, M4B2V1_HYAAE, M4B446_HYAAE, M4B5U6_HYAAE, M4B9H7_HYAAE, M4BA94_HYAAE, M4BA95_HYAAE, M4BAQ1_HYAAE, M4BCN3_HYAAE, M4BCV4_HYAAE, M4BGN9_HYAAE, M4BGZ3_HYAAE, M4BHD6_HYAAE, M4BI00_HYAAE, M4BM98_HYAAE, M4BNY0_HYAAE, M4BT25_HYAAE, M4BWY9_HYAAE, M4BXQ5_HYAAE, M4BY84_HYAAE, HaRxLL455f, M4C4I8_HYAAE, M4C5P2_HYAAE, M4C5W3_HYAAE
Cryptochrome/photolyase, N-terminal domain superfamily, and Leucine-rich repeat, cysteine-containing subtype: M4B9G3_HYAAE, M4BBB7_HYAAE, M4BC92_HYAAE, M4BCD6_HYAAE, M4BD40_HYAAE, M4BEA2_HYAAE, M4BEK3_HYAAE, M4BEK4_HYAAE, M4BJB8_HYAAE, M4BJC1_HYAAE, M4C067_HYAAE, M4C095_HYAAE, M4C697_HYAAE
Cryptochrome/DNA photolyase, FAD-binding domain-like superfamily, and Leucine-rich repeat, cysteine-containing subtype: M4BBB7_HYAAE, M4BC92_HYAAE, M4BD40_HYAAE, M4BEA2_HYAAE, M4BJC1_HYAAE, M4C067_HYAAE, M4C095_HYAAE, M4C697_HYAAE
Mixed, incl. Sulfate permease family, and IQ domain-containing protein IQM: M4B181_HYAAE, M4B2V1_HYAAE, M4B446_HYAAE, M4B5U6_HYAAE, M4BA94_HYAAE, M4BA95_HYAAE, M4BCN3_HYAAE, M4BCV4_HYAAE, M4BGN9_HYAAE, M4BGZ3_HYAAE, M4BHD6_HYAAE, M4BM98_HYAAE, M4BNY0_HYAAE, M4BT25_HYAAE, M4BXQ5_HYAAE, M4BY84_HYAAE, M4C5P2_HYAAE, M4C5W3_HYAAE
Mixed, incl. IQ domain-containing protein IQM, and Sulfate permease family: M4B181_HYAAE, M4B2V1_HYAAE, M4B446_HYAAE, M4B5U6_HYAAE, M4BA95_HYAAE, M4BCN3_HYAAE, M4BCV4_HYAAE, M4BM98_HYAAE, M4BNY0_HYAAE, M4BXQ5_HYAAE, M4BY84_HYAAE, M4C5P2_HYAAE, M4C5W3_HYAAE
Amoebiasis, and Salmonella infection: M4BI38_HYAAE, M4BJN3_HYAAE, M4BPB9_HYAAE, M4BRR3_HYAAE, M4C4G3_HYAAE
Mixed, incl. Sulfate permease family, and Ankyrin repeats: M4B181_HYAAE, M4B5U6_HYAAE, M4BA95_HYAAE, M4BCN3_HYAAE, M4BM98_HYAAE, M4BY84_HYAAE, M4C5P2_HYAAE
Mixed, incl. Regulator of chromosome condensation 1/beta-lactamase-inhibitor protein II, and Multifunctional anion exchangers: M4B2I3_HYAAE, M4B3W4_HYAAE, M4B472_HYAAE, M4B473_HYAAE, M4B517_HYAAE, M4B563_HYAAE, M4B5S5_HYAAE, M4B692_HYAAE, M4B7C0_HYAAE, M4B9G1_HYAAE, M4B9W3_HYAAE, M4B9Y5_HYAAE, M4B9Y6_HYAAE, M4BB55_HYAAE, M4BBD1_HYAAE, M4BD20_HYAAE, M4BF19_HYAAE, M4BGI1_HYAAE, M4BHS2_HYAAE, M4BI80_HYAAE, M4BI81_HYAAE, M4BIB9_HYAAE, M4BKU0_HYAAE, M4BLP4_HYAAE, M4BM04_HYAAE, M4BM43_HYAAE, M4BN18_HYAAE, M4BN19_HYAAE, M4BNL7_HYAAE, M4BQ84_HYAAE, M4BRC5_HYAAE, M4BRZ5_HYAAE, M4BTM0_HYAAE, M4BUV1_HYAAE, M4BWH8_HYAAE, M4BXN9_HYAAE, M4BY66_HYAAE, M4BZL0_HYAAE, M4BZP0_HYAAE, M4C050_HYAAE, M4C051_HYAAE, M4C2H7_HYAAE, M4C2N3_HYAAE, M4C452_HYAAE, M4C492_HYAAE, M4C493_HYAAE, M4C5B7_HYAAE, M4C6Y5_HYAAE
Mixed, incl. Regulator of chromosome condensation 1/beta-lactamase-inhibitor protein II, and Multifunctional anion exchangers: M4B2I3_HYAAE, M4B3W4_HYAAE, M4B472_HYAAE, M4B473_HYAAE, M4B517_HYAAE, M4B563_HYAAE, M4B692_HYAAE, M4B7C0_HYAAE, M4B9G1_HYAAE, M4B9W3_HYAAE, M4B9Y5_HYAAE, M4B9Y6_HYAAE, M4BB55_HYAAE, M4BBD1_HYAAE, M4BD20_HYAAE, M4BF19_HYAAE, M4BHS2_HYAAE, M4BI80_HYAAE, M4BI81_HYAAE, M4BIB9_HYAAE, M4BM04_HYAAE, M4BN18_HYAAE, M4BN19_HYAAE, M4BNL7_HYAAE, M4BQ84_HYAAE, M4BRC5_HYAAE, M4BTM0_HYAAE, M4BUV1_HYAAE, M4BWH8_HYAAE, M4BXN9_HYAAE, M4BY66_HYAAE, M4BZL0_HYAAE, M4C050_HYAAE, M4C051_HYAAE, M4C2H7_HYAAE, M4C2N3_HYAAE, M4C452_HYAAE, M4C492_HYAAE, M4C493_HYAAE, M4C5B7_HYAAE, M4C6Y5_HYAAE
Mixed, incl. Regulator of chromosome condensation 1/beta-lactamase-inhibitor protein II, and Multifunctional anion exchangers: M4B2I3_HYAAE, M4B3W4_HYAAE, M4B472_HYAAE, M4B473_HYAAE, M4B517_HYAAE, M4B563_HYAAE, M4B692_HYAAE, M4B7C0_HYAAE, M4B9G1_HYAAE, M4B9W3_HYAAE, M4B9Y5_HYAAE, M4B9Y6_HYAAE, M4BBD1_HYAAE, M4BD20_HYAAE, M4BF19_HYAAE, M4BHS2_HYAAE, M4BI80_HYAAE, M4BI81_HYAAE, M4BIB9_HYAAE, M4BM04_HYAAE, M4BN18_HYAAE, M4BN19_HYAAE, M4BQ84_HYAAE, M4BRC5_HYAAE, M4BTM0_HYAAE, M4BUV1_HYAAE, M4BWH8_HYAAE, M4BXN9_HYAAE, M4BZL0_HYAAE, M4C2H7_HYAAE, M4C2N3_HYAAE, M4C452_HYAAE, M4C492_HYAAE, M4C493_HYAAE, M4C5B7_HYAAE, M4C6Y5_HYAAE
Mixed, incl. Regulator of chromosome condensation (RCC1) repeat, and Multifunctional anion exchangers: M4B2I3_HYAAE, M4B3W4_HYAAE, M4B472_HYAAE, M4B473_HYAAE, M4B517_HYAAE, M4B563_HYAAE, M4B692_HYAAE, M4B7C0_HYAAE, M4B9G1_HYAAE, M4B9W3_HYAAE, M4BBD1_HYAAE, M4BD20_HYAAE, M4BHS2_HYAAE, M4BI80_HYAAE, M4BI81_HYAAE, M4BIB9_HYAAE, M4BN18_HYAAE, M4BN19_HYAAE, M4BQ84_HYAAE, M4BRC5_HYAAE, M4BTM0_HYAAE, M4BUV1_HYAAE, M4BWH8_HYAAE, M4BXN9_HYAAE, M4BZL0_HYAAE, M4C2H7_HYAAE, M4C2N3_HYAAE, M4C452_HYAAE, M4C492_HYAAE, M4C493_HYAAE, M4C5B7_HYAAE
Mixed, incl. Multifunctional anion exchangers, and Photosynthesis: M4B2I3_HYAAE, M4B3W4_HYAAE, M4B517_HYAAE, M4B563_HYAAE, M4B692_HYAAE, M4B7C0_HYAAE, M4B9G1_HYAAE, M4B9W3_HYAAE, M4BBD1_HYAAE, M4BHS2_HYAAE, M4BI80_HYAAE, M4BIB9_HYAAE, M4BN18_HYAAE, M4BQ84_HYAAE, M4BTM0_HYAAE, M4BUV1_HYAAE, M4BXN9_HYAAE, M4BZL0_HYAAE, M4C2H7_HYAAE, M4C2N3_HYAAE, M4C452_HYAAE, M4C492_HYAAE, M4C493_HYAAE, M4C5B7_HYAAE
Mixed, incl. Regulator of chromosome condensation (RCC1) repeat, and Atypical dual-specificity phosphatase Siw14-like: M4B2I3_HYAAE, M4B3W4_HYAAE, M4B517_HYAAE, M4B692_HYAAE, M4B7C0_HYAAE, M4B9G1_HYAAE, M4BBD1_HYAAE, M4BI80_HYAAE, M4BIB9_HYAAE, M4BQ84_HYAAE, M4BTM0_HYAAE, M4BXN9_HYAAE, M4BZL0_HYAAE, M4C2H7_HYAAE, M4C2N3_HYAAE, M4C452_HYAAE, M4C493_HYAAE
Mixed, incl. Tyrosine phosphatase family, and STAS domain: M4B3W4_HYAAE, M4B517_HYAAE, M4B692_HYAAE, M4BTM0_HYAAE, M4C2H7_HYAAE, M4C452_HYAAE, M4C493_HYAAE
Mixed, incl. Tyrosine phosphatase family, and SLC26A/SulP transporter: M4B2I3_HYAAE, M4B9G1_HYAAE, M4BIB9_HYAAE, M4BQ84_HYAAE, M4BXN9_HYAAE, M4BZL0_HYAAE
Regulator of chromosome condensation (RCC1) repeat, and E3 ubiquitin-protein ligase HECTD3: M4B472_HYAAE, M4B473_HYAAE, M4BI81_HYAAE, M4BN19_HYAAE, M4BWH8_HYAAE
Basal cortex, and CS domain: M4BB55_HYAAE, M4BNL7_HYAAE, M4BY66_HYAAE, M4C050_HYAAE, M4C051_HYAAE
AFG1-like ATPase, and Malate transport: M4B5S5_HYAAE, M4BGI1_HYAAE, M4BKU0_HYAAE, M4BLP4_HYAAE, M4BM43_HYAAE, M4BRZ5_HYAAE
Citrate cycle (TCA cycle), and Oxidoreductase activity, acting on the aldehyde or oxo group of donors, disulfide as acceptor: M4B1W8_HYAAE, M4B3N3_HYAAE, M4B468_HYAAE, M4B474_HYAAE, M4B477_HYAAE, M4B574_HYAAE, M4B606_HYAAE, M4B607_HYAAE, M4B6B6_HYAAE, M4B6B7_HYAAE, M4B890_HYAAE, M4B9H6_HYAAE, M4BCY3_HYAAE, M4BDH8_HYAAE, M4BF86_HYAAE, M4BFC2_HYAAE, M4BI39_HYAAE, M4BI40_HYAAE, M4BIB5_HYAAE, M4BKY0_HYAAE, M4BL31_HYAAE, M4BL35_HYAAE, M4BLW7_HYAAE, M4BNT0_HYAAE, M4BNT1_HYAAE, M4BQB2_HYAAE, M4BRJ5_HYAAE, M4BRN0_HYAAE, M4BRX7_HYAAE, M4BRY7_HYAAE, M4BV60_HYAAE, M4BV61_HYAAE, M4BX84_HYAAE, M4BZ99_HYAAE, M4C0N1_HYAAE, M4C0S9_HYAAE, M4C1A6_HYAAE, M4C1A7_HYAAE, M4C1B9_HYAAE, M4C1C0_HYAAE, M4C1C3_HYAAE, M4C2R4_HYAAE, M4C3A7_HYAAE, M4C3E6_HYAAE, M4C4A0_HYAAE, M4C4A1_HYAAE, M4C628_HYAAE, M4C6T7_HYAAE
Glyoxylate metabolism and glycine degradation: M4B468_HYAAE, M4B474_HYAAE, M4B477_HYAAE, M4B606_HYAAE, M4BCY3_HYAAE, M4BDH8_HYAAE, M4BIB5_HYAAE, M4BKY0_HYAAE, M4BL31_HYAAE, M4BL35_HYAAE, M4BNT0_HYAAE, M4BNT1_HYAAE, M4BQB2_HYAAE, M4BRJ5_HYAAE, M4BV60_HYAAE, M4BV61_HYAAE, M4BZ99_HYAAE, M4C0N1_HYAAE, M4C0S9_HYAAE, M4C1A6_HYAAE, M4C1A7_HYAAE, M4C1B9_HYAAE, M4C1C3_HYAAE, M4C3A7_HYAAE, M4C3E6_HYAAE, M4C4A0_HYAAE
Tricarboxylic acid cycle enzyme complex, and acetyl-CoA biosynthetic process from pyruvate: M4B468_HYAAE, M4B474_HYAAE, M4B477_HYAAE, M4B606_HYAAE, M4BDH8_HYAAE, M4BIB5_HYAAE, M4BL31_HYAAE, M4BL35_HYAAE, M4BNT0_HYAAE, M4BNT1_HYAAE, M4BQB2_HYAAE, M4BRJ5_HYAAE, M4BV60_HYAAE, M4BV61_HYAAE, M4BZ99_HYAAE, M4C0N1_HYAAE, M4C0S9_HYAAE, M4C1A6_HYAAE, M4C3A7_HYAAE, M4C3E6_HYAAE, M4C4A0_HYAAE
Oxoglutarate dehydrogenase complex, and succinate-CoA ligase complex: M4B468_HYAAE, M4B606_HYAAE, M4BL31_HYAAE, M4BL35_HYAAE, M4BNT1_HYAAE, M4BQB2_HYAAE, M4BRJ5_HYAAE, M4BV60_HYAAE, M4BV61_HYAAE, M4C1A6_HYAAE, M4C3E6_HYAAE, M4C4A0_HYAAE
Mixed, incl. IQ domain-containing protein IQM, and Ankyrin repeats (3 copies): M4B2V1_HYAAE, M4B446_HYAAE, M4BCV4_HYAAE, M4BNY0_HYAAE, M4BXQ5_HYAAE, M4C5W3_HYAAE
Lysine catabolic process, and succinate-CoA ligase complex: M4B606_HYAAE, M4BL31_HYAAE, M4BQB2_HYAAE, M4BV60_HYAAE, M4C4A0_HYAAE
acetyl-CoA biosynthetic process from pyruvate, and Mitochondrial tricarboxylic acid cycle enzyme complex: M4BDH8_HYAAE, M4BIB5_HYAAE, M4BZ99_HYAAE, M4C0N1_HYAAE, M4C0S9_HYAAE, M4C3A7_HYAAE
Tricarboxylic acid cycle, and Citrate synthase: M4B1W8_HYAAE, M4B3N3_HYAAE, M4B574_HYAAE, M4B607_HYAAE, M4B6B6_HYAAE, M4B890_HYAAE, M4B9H6_HYAAE, M4BF86_HYAAE, M4BFC2_HYAAE, M4BI39_HYAAE, M4BI40_HYAAE, M4BLW7_HYAAE, M4BRN0_HYAAE, M4BRX7_HYAAE, M4BRY7_HYAAE, M4BX84_HYAAE, M4C2R4_HYAAE, M4C4A1_HYAAE, M4C628_HYAAE
Tricarboxylic acid cycle, and Citrate synthase: M4B1W8_HYAAE, M4B3N3_HYAAE, M4B6B6_HYAAE, M4B890_HYAAE, M4B9H6_HYAAE, M4BF86_HYAAE, M4BFC2_HYAAE, M4BLW7_HYAAE, M4BRX7_HYAAE, M4BX84_HYAAE, M4C2R4_HYAAE
Citrate synthase, and L-lactate/malate dehydrogenase: M4B3N3_HYAAE, M4B9H6_HYAAE, M4BF86_HYAAE, M4BLW7_HYAAE, M4BRX7_HYAAE, M4BX84_HYAAE
Respiratory chain complex II, and succinate-CoA ligase complex: M4B574_HYAAE, M4B607_HYAAE, M4BI39_HYAAE, M4BI40_HYAAE, M4BRN0_HYAAE, M4BRY7_HYAAE, M4C4A1_HYAAE, M4C628_HYAAE
